Lipid metabolism > lipid trafficking > endoplasmic reticulum-plastid lipid transfer > phospholipid transverse translocation
Oryza sativa ssp. japonica, MapMan bin assignment (PLAZA 5.0)

Identifier: 5.8.2.1
Parent bin: Lipid metabolism > lipid trafficking > endoplasmic reticulum-plastid lipid transfer
Child terms with annotated genes: Lipid metabolism > lipid trafficking > endoplasmic reticulum-plastid lipid transfer > phospholipid transverse translocation > ALA-ALIS flippase complex (19); Lipid metabolism > lipid trafficking > endoplasmic reticulum-plastid lipid transfer > phospholipid transverse translocation > phospholipid scramblase (2)

Lipid metabolism > lipid trafficking > endoplasmic reticulum-plastid lipid transfer > phospholipid transverse translocation > ALA-ALIS flippase complex (19):
Os10g0412050 LOC4350436 LOC4332752 LOC4339407 LOC9270939 LOC4337521 LOC4334345 LOC4324268 LOC4332708 LOC4345437 Os03g0326100 Os03g0326200 LOC4331429 LOC4347852 LOC4341328 LOC4328458 LOC4341075 LOC4348609 LOC4341775

Lipid metabolism > lipid trafficking > endoplasmic reticulum-plastid lipid transfer > phospholipid transverse translocation > phospholipid scramblase (2):
LOC4328840 LOC4336866
